p75NTR recruits signalling complexes

Organism: Mus musculus
Source: Reactome R-MMU-209543

Inferred computationally, by protein orthology, from the curated human pathway; names of forms and residue numbers follow that pathway's proteins.

Part of: p75NTR signals via NF-kB

Steps, following the curated links (steps without a link are placed after those that make their inputs):

1. IRAK interacts with TRAF6
Equation: TRAF6 [cytosol] + NGF ligand:p75NTR:p-IRAK1:MYD88 [plasma membrane] → NGF ligand:p75NTR:Phospho-IRAK1:MYD88:TRAF6 [plasma membrane]
Where:
  NGF ligand:p75NTR:p-IRAK1:MYD88 = complex of mature NGF homodimer:p75NTR, p-S,T-IRAK1 (Irak1), MYD88 dimer
  mature NGF homodimer:p75NTR = complex of NGFR, beta-NGF homodimer
  beta-NGF homodimer = complex of 2 beta-NGF
  p-S,T-IRAK1 (Irak1): with O-phospho-L-serine, O-phospho-L-threonine
  MYD88 dimer = complex of 2 MYD88
  NGF ligand:p75NTR:Phospho-IRAK1:MYD88:TRAF6 = complex of TRAF6, NGF ligand:p75NTR:p-IRAK1:MYD88
PMID: 9915784
Leads to: step 2

2. MYD88 dissociates
Equation: NGF ligand:p75NTR:Phospho-IRAK1:MYD88:TRAF6 [plasma membrane] → NGF ligand:p75NTR:Phospho-IRAK1:TRAF6 [plasma membrane] + MYD88 dimer [cytosol]
Where:
  NGF ligand:p75NTR:Phospho-IRAK1:TRAF6 = complex of TRAF6, mature NGF homodimer:p75NTR, p-S,T-IRAK1 (Irak1)
PMID: 9575168
Leads to: step 3

3. p62 is recruited and forms a complex with TRAF6
Equation: NGF ligand:p75NTR:Phospho-IRAK1:TRAF6 [plasma membrane] + SQSTM1 [cytosol] → NGF ligand:p75NTR:Phospho-IRAK1:TRAF6:p62 [plasma membrane]
Where:
  NGF ligand:p75NTR:Phospho-IRAK1:TRAF6:p62 = complex of SQSTM1, NGF ligand:p75NTR:Phospho-IRAK1:TRAF6
PMID: 10747026, 11244088
Leads to: step 5, step 4

4. TRAF6 is auto-ubiquitinated
Equation: ubiquitin [cytosol] + NGF ligand:p75NTR:Phospho-IRAK1:TRAF6:p62 [plasma membrane] → NGF ligand:p75NTR:Phospho-IRAK1:polyubiquitinated TRAF6:p62 [plasma membrane]
Where:
  ubiquitin = any of Ubiquitin (Uba52), Ubiquitin (Ubb 1), Ubiquitin (Pps27a) (Rps27a), Rps27a(77-152), Ubiquitin (Ubc 1), Ubiquitin (Ubc 2), Ubiquitin (Ubc 3), Ubiquitin related 1 (Ubc r1), Ubiquitin (Ubc 4), Ubiquitin (Ubc 5), Ubiquitin (Ubc 6), Ubiquitin (Ubc 7), Ubiquitin (Ubc 8)
  NGF ligand:p75NTR:Phospho-IRAK1:polyubiquitinated TRAF6:p62 = complex of SQSTM1, K63polyUb-TRAF6, p-S,T-IRAK1 (Irak1), mature NGF homodimer:p75NTR
  K63polyUb-TRAF6: with ubiquitinylated lysine at 124
PMID: 15465037

5. IKK-beta is recruited
Equation: IKBKB dimer [cytosol] + NGF ligand:p75NTR:Phospho-IRAK1:TRAF6:p62 [plasma membrane] → NGF ligand:p75NTR:Phospho-IRAK1:TRAF6:p62:IKK-beta [plasma membrane]
Where:
  IKBKB dimer = complex of 2 IKBKB
  NGF ligand:p75NTR:Phospho-IRAK1:TRAF6:p62:IKK-beta = complex of IKBKB dimer, NGF ligand:p75NTR:Phospho-IRAK1:TRAF6:p62
PMID: 8599092, 8837778, 11244088
Leads on, in another pathway, to: IKKbeta is activated (in NF-kB is activated and signals survival)

6. p62 recruits an atypical PKC
Equation: PRKCI [cytosol] + NGF ligand:p75NTR:Phospho-IRAK1:TRAF6:p62 [plasma membrane] → NGF ligand:p75NTR:Phospho-IRAK1:TRAF6:p62:aPKCi [plasma membrane]
Where:
  NGF ligand:p75NTR:Phospho-IRAK1:TRAF6:p62:aPKCi = complex of PRKCI, NGF ligand:p75NTR:Phospho-IRAK1:TRAF6:p62
PMID: 11244088

7. p75NTR interacts with RIP2
Equation: RIPK2 [cytosol] + mature NGF homodimer:p75NTR [plasma membrane] → NGF:p75NTR:RIP2 [plasma membrane]
Where:
  NGF:p75NTR:RIP2 = complex of RIPK2, mature NGF homodimer:p75NTR
PMID: 11487608
Follows, from another pathway: NGF homodimer binds to p75NTR (in NFG and proNGF binds to p75NTR)

Participating genes (13): Ikbkb, Irak1, Myd88, Ngf, Ngfr, Prkci, Ripk2, Rps27a, Sqstm1, Traf6, Uba52, Ubb, Ubc